Membrane Lipid Metabolism in Desulfosporosinus acididurans M1
Subsystem of EMBL GEMs Desulfosporosinus acididurans M1, a genome-scale metabolic model of Desulfosporosinus acididurans M1. It holds 50 reactions and 18 genes.
The model file names no subsystems; reactions are grouped by the subsystem or pathway that their identifiers have in BiGG, VMH, KEGG or MetaCyc, so a group may be only a fragment of its pathway.

- Butanoyl-CoA + FAD ⇌ Crotonoyl-CoA + FADH2 in the cytosol. Acyl-CoA dehydrogenase (butanoyl-CoA) (EC 1.3.99.3), encoded by WP_047811831.1.
- (S)-3-Hydroxybutanoyl-CoA ⇌ Crotonoyl-CoA + H2O in the cytosol. 3-hydroxyacyl-CoA dehydratase (3-hydroxybutanoyl-CoA) (EC 4.2.1.55), encoded by WP_047808107.1 or WP_047811835.1 or WP_053006429.1.
- FAD + Hexanoyl-CoA (n-C6:0CoA) ⇌ FADH2 + Trans-Hex-2-enoyl-CoA in the cytosol. Acyl-CoA dehydrogenase (hexanoyl-CoA) (EC 1.3.99.3), encoded by WP_047811831.1.
- (S)-3-Hydroxyhexanoyl-CoA ⇌ H2O + Trans-Hex-2-enoyl-CoA in the cytosol. 3-hydroxyacyl-CoA dehydratase (3-hydroxyhexanoyl-CoA) (EC 4.2.1.74), encoded by WP_047808107.1 or WP_047811835.1 or WP_053006429.1.
- FAD + Octanoyl-CoA (n-C8:0CoA) ⇌ FADH2 + Trans-Oct-2-enoyl-CoA in the cytosol. Acyl-CoA dehydrogenase (octanoyl-CoA) (EC 1.3.99.3), encoded by WP_047811831.1.
- (S)-3-Hydroxyoctanoyl-CoA ⇌ H2O + Trans-Oct-2-enoyl-CoA in the cytosol. 3-hydroxyacyl-CoA dehydratase (3-hydroxyoctanoyl-CoA) (EC 4.2.1.74), encoded by WP_047808107.1 or WP_047811835.1 or WP_053006429.1.
- Dodecanoyl-CoA (n-C12:0CoA) + FAD → Trans-Dodec-2-enoyl-CoA + FADH2 in the cytosol. Acyl-CoA dehydrogenase (dodecanoyl-CoA) (EC 1.3.99.3), encoded by WP_047811831.1.
- (S)-3-Hydroxydodecanoyl-CoA ⇌ Trans-Dodec-2-enoyl-CoA + H2O in the cytosol. 3-hydroxyacyl-CoA dehydratase (3-hydroxydodecanoyl-CoA) (EC 4.2.1.74), encoded by WP_047808107.1 or WP_047811835.1 or WP_053006429.1.
- FAD + Tetradecanoyl-CoA (n-C14:0CoA) ⇌ FADH2 + Trans-Tetradec-2-enoyl-CoA in the cytosol. Acyl-CoA dehydrogenase (tetradecanoyl-CoA) (EC 1.3.99.3), encoded by WP_047811831.1.
- Tetradecenoyl-CoA (n-C14:1CoA) ⇌ Trans-Tetradec-2-enoyl-CoA in the cytosol. 3-cis-2-trans-enoyl-CoA isomerase (EC 5.3.3.8), encoded by WP_047808107.1 or WP_047811835.1 or WP_053006429.1 or WP_083996136.1.
- (S)-3-Hydroxytetradecanoyl-CoA ⇌ H2O + Trans-Tetradec-2-enoyl-CoA in the cytosol. 3-hydroxyacyl-CoA dehydratase (3-hydroxytetradecanoyl-CoA) (EC 4.2.1.74), encoded by WP_047808107.1 or WP_047811835.1 or WP_053006429.1.
- FAD + Stearoyl-CoA (n-C18:0CoA) ⇌ FADH2 + Trans-Octadec-2-enoyl-CoA in the cytosol. Acyl-CoA dehydrogenase (octadecanoyl-CoA), encoded by WP_047811831.1.
- Octadecenoyl-CoA (n-C18:1CoA) ⇌ Trans-Octadec-2-enoyl-CoA in the cytosol. 3-cis-2-trans-enoyl-CoA isomerase (EC 5.3.3.8), encoded by WP_047808107.1 or WP_047811835.1 or WP_053006429.1 or WP_083996136.1.
- (S)-3-Hydroxyoctadecanoyl-CoA ⇌ H2O + Trans-Octadec-2-enoyl-CoA in the cytosol. 3-hydroxyacyl-CoA dehydratase (3-hydroxyoctadecanoyl-CoA) (EC 4.2.1.134), encoded by WP_047808107.1 or WP_047811835.1 or WP_053006429.1.
- Hexadecenoyl-CoA (n-C16:1CoA) ⇌ Trans-Hexadec-2-enoyl-CoA in the cytosol. 3-cis-2-trans-enoyl-CoA isomerase (EC 5.3.3.8), encoded by WP_047808107.1 or WP_047811835.1 or WP_053006429.1 or WP_083996136.1.
- FAD + Palmitoyl-CoA (n-C16:0CoA) ⇌ FADH2 + Trans-Hexadec-2-enoyl-CoA in the cytosol. Acyl-CoA dehydrogenase (hexadecanoyl-CoA) (EC 1.3.99.3), encoded by WP_047811831.1.
- (S)-3-Hydroxyhexadecanoyl-CoA ⇌ H2O + Trans-Hexadec-2-enoyl-CoA in the cytosol. 3-hydroxyacyl-CoA dehydratase (3-hydroxyhexadecanoyl-CoA) (EC 4.2.1.74), encoded by WP_047808107.1 or WP_047811835.1 or WP_053006429.1.
- 2 Acetyl-CoA ⇌ Acetoacetyl-CoA + CoA in the cytosol. Acetyl-CoA C-acetyltransferase (EC 2.3.1.9), encoded by WP_047808105.1 or WP_047808580.1 or WP_047811996.1.
- Acetoacetyl-CoA + H+ + NADH ⇌ (S)-3-Hydroxybutanoyl-CoA + NAD+ in the cytosol. 3-hydroxyacyl-CoA dehydrogenase (acetoacetyl-CoA) (EC 1.1.1.35), encoded by WP_047810967.1 or WP_083996392.1.
- (S)-3-Hydroxybutanoyl-CoA + NAD+ → Acetoacetyl-CoA + H+ + NADH in the cytosol. 3-hydroxyacyl-CoA dehydrogenase (acetoacetyl-CoA) (EC 1.1.1.35), encoded by WP_083996136.1.
- Acetyl-CoA + Butanoyl-CoA ⇌ 3-Oxohexanoyl-CoA + CoA in the cytosol. Acetyl-CoA C-acyltransferase (butanoyl-CoA) (r) (EC 2.3.1.9), encoded by WP_047808105.1 or WP_047811829.1 or WP_047811996.1.
- 3-Oxohexanoyl-CoA + H+ + NADH ⇌ (S)-3-Hydroxyhexanoyl-CoA + NAD+ in the cytosol. 3-hydroxyacyl-CoA dehydrogenase (3-oxohexanoyl-CoA) (EC 1.1.1.35), encoded by WP_047810967.1 or WP_047811830.1 or WP_083996392.1.
- (S)-3-Hydroxyhexanoyl-CoA + NAD+ → 3-Oxohexanoyl-CoA + H+ + NADH in the cytosol. 3-hydroxyacyl-CoA dehydrogenase (3-oxohexanoyl-CoA) (EC 1.1.1.35), encoded by WP_083996136.1.
- Acetyl-CoA + Hexanoyl-CoA (n-C6:0CoA) ⇌ 3-Oxooctanoyl-CoA + CoA in the cytosol. Acetyl-CoA C-acyltransferase (hexanoyl-CoA) (r) (EC 2.3.1.9), encoded by WP_047811829.1 or WP_047811996.1.
- 3-Oxooctanoyl-CoA + H+ + NADH ⇌ (S)-3-Hydroxyoctanoyl-CoA + NAD+ in the cytosol. 3-hydroxyacyl-CoA dehydrogenase (3-oxooctanoyl-CoA) (EC 1.1.1.35), encoded by WP_047810967.1 or WP_047811830.1 or WP_083996392.1.
- (S)-3-Hydroxyoctanoyl-CoA + NAD+ → 3-Oxooctanoyl-CoA + H+ + NADH in the cytosol. 3-hydroxyacyl-CoA dehydrogenase (3-oxooctanoyl-CoA) (EC 1.1.1.35), encoded by WP_083996136.1.
- Acetyl-CoA + Octanoyl-CoA (n-C8:0CoA) ⇌ 3-Oxodecanoyl-CoA + CoA in the cytosol. Acetyl-CoA C-acyltransferase (octanoyl-CoA) (r) (EC 2.3.1.9), encoded by WP_047811829.1 or WP_047811996.1.
- 3-Oxodecanoyl-CoA + H+ + NADH ⇌ (S)-3-Hydroxydecanoyl-CoA + NAD+ in the cytosol. 3-hydroxyacyl-CoA dehydrogenase (3-oxodecanoyl-CoA) (EC 1.1.1.35), encoded by WP_047810967.1 or WP_047811830.1 or WP_083996392.1.
- (S)-3-Hydroxydecanoyl-CoA ⇌ Trans-Dec-2-enoyl-CoA + H2O in the cytosol. 3-hydroxyacyl-CoA dehydratase (3-hydroxydecanoyl-CoA) (EC 4.2.1.74), encoded by WP_047808107.1 or WP_047811835.1 or WP_053006429.1.
- Decanoyl-CoA (n-C10:0CoA) + FAD ⇌ Trans-Dec-2-enoyl-CoA + FADH2 in the cytosol. Acyl-CoA dehydrogenase (decanoyl-CoA) (EC 1.3.99.3), encoded by WP_047811831.1.
- (S)-3-Hydroxydecanoyl-CoA + NAD+ → 3-Oxodecanoyl-CoA + H+ + NADH in the cytosol. 3-hydroxyacyl-CoA dehydrogenase (3-oxodecanoyl-CoA) (EC 1.1.1.35), encoded by WP_083996136.1.
- 3-Oxododecanoyl-CoA + CoA → Acetyl-CoA + Decanoyl-CoA (n-C10:0CoA) in the cytosol. Acetyl-CoA C-acyltransferase (decanoyl-CoA) (r) (EC 2.3.1.9), encoded by WP_047811996.1.
- Acetyl-CoA + Dodecanoyl-CoA (n-C12:0CoA) ⇌ 3-Oxotetradecanoyl-CoA + CoA in the cytosol. Acetyl-CoA C-acyltransferase (dodecanoyl-CoA) (r) (EC 2.3.1.9), encoded by WP_047811996.1.
- 3-Oxotetradecanoyl-CoA + H+ + NADH ⇌ (S)-3-Hydroxytetradecanoyl-CoA + NAD+ in the cytosol. 3-hydroxyacyl-CoA dehydrogenase (3-oxotetradecanoyl-CoA) (EC 1.1.1.35), encoded by WP_047810967.1 or WP_047811830.1 or WP_083996392.1.
- (S)-3-Hydroxytetradecanoyl-CoA + NAD+ → 3-Oxotetradecanoyl-CoA + H+ + NADH in the cytosol. 3-hydroxyacyl-CoA dehydrogenase (3-oxotetradecanoyl-CoA) (EC 1.1.1.35), encoded by WP_083996136.1.
- Acetyl-CoA + Tetradecanoyl-CoA (n-C14:0CoA) ⇌ 3-Oxohexadecanoyl-CoA + CoA in the cytosol. Acetyl-CoA C-acyltransferase (tetradecanoyl-CoA) (r) (EC 2.3.1.9), encoded by WP_047811829.1 or WP_047811996.1.
- 3-Oxohexadecanoyl-CoA + H+ + NADH ⇌ (S)-3-Hydroxyhexadecanoyl-CoA + NAD+ in the cytosol. 3-hydroxyacyl-CoA dehydrogenase (3-oxohexadecanoyl-CoA) (EC 1.1.1.35), encoded by WP_047810967.1 or WP_047811830.1 or WP_083996392.1.
- (S)-3-Hydroxyhexadecanoyl-CoA + NAD+ → 3-Oxohexadecanoyl-CoA + H+ + NADH in the cytosol. 3-hydroxyacyl-CoA dehydrogenase (3-oxohexadecanoyl-CoA) (EC 1.1.1.35), encoded by WP_083996136.1.
- 3-Oxooctadecanoyl-CoA + CoA ⇌ Acetyl-CoA + Palmitoyl-CoA (n-C16:0CoA) in the cytosol. Acetyl-CoA acyltransferase (hexadecanoyl-CoA), (r), encoded by WP_047811996.1.
- Acetyl-CoA + ATP + Bicarbonate → ADP + H+ + Malonyl-CoA + Phosphate in the cytosol. Acetyl-CoA carboxylase (EC 6.4.1.2), no gene assigned.
- Acyl carrier protein + Malonyl-CoA ⇌ CoA + Malonyl-[acyl-carrier protein] in the cytosol. Malonyl-CoA-ACP transacylase (EC 2.3.1.86), encoded by WP_047811124.1 or (WP_014828523.1 and WP_047811124.1).
- Acetyl-ACP + H+ + Malonyl-[acyl-carrier protein] → Acyl carrier protein + Acetoacetyl-ACP + CO2 in the cytosol. Beta-ketoacyl-ACP synthase (EC 2.3.1.86), encoded by WP_047811122.1 or WP_083996230.1 or (WP_047811122.1 and WP_083996230.1).
- Acyl carrier protein + Acetyl-CoA ⇌ Acetyl-ACP + CoA in the cytosol. Acetyl-CoA ACP transacylase (EC 2.3.1.86), encoded by WP_047811122.1 or WP_083996230.1.
- Acetyl-CoA + H+ + Malonyl-[acyl-carrier protein] → Acetoacetyl-ACP + CO2 + CoA in the cytosol. Beta-ketoacyl-ACP synthase (2) (EC 2.3.1.180), encoded by WP_047811122.1 or WP_083996230.1 or (WP_047811122.1 and WP_083996230.1).
- Dodecanoyl-ACP (n-C12:0ACP) + 2 H+ + Malonyl-[acyl-carrier protein] + NADPH → (R)-3-Hydroxytetradecanoyl-[acyl-carrier protein] + Acyl carrier protein + CO2 + NADP+ in the cytosol. 3-hydroxy-myristoyl-ACP synthesis, encoded by (WP_047810557.1 and WP_047811122.1 and WP_083996230.1) or (WP_047811122.1 and WP_047811125.1 and WP_083996230.1).
- H+ + Malonyl-[acyl-carrier protein] → Acetyl-ACP + CO2 in the cytosol. Malonyl-ACP decarboxylase (EC 4.1.1.87), encoded by WP_047811122.1 or WP_083996230.1.
- 3-Oxododecanoyl-CoA + H+ + NADH ⇌ (S)-3-Hydroxydodecanoyl-CoA + NAD+ in the cytosol. 3-hydroxyacyl-CoA dehydrogenase (3-oxododecanoyl-CoA) (EC 1.1.1.35), encoded by WP_047810967.1 or WP_047811830.1 or WP_083996392.1.
- (S)-3-Hydroxydodecanoyl-CoA + NAD+ → 3-Oxododecanoyl-CoA + H+ + NADH in the cytosol. 3-hydroxyacyl-CoA dehydrogenase (3-oxododecanoyl-CoA) (EC 1.1.1.35), encoded by WP_083996136.1.
- 3-Oxooctadecanoyl-CoA + H+ + NADH ⇌ (S)-3-Hydroxyoctadecanoyl-CoA + NAD+ in the cytosol. 3-hydroxyacyl-CoA dehydrogenase (3-oxooctadecanoyl-CoA), peroxisomal (EC 1.1.1.35), encoded by WP_047810967.1 or WP_083996392.1.
- (S)-3-Hydroxyoctadecanoyl-CoA + NAD+ → 3-Oxooctadecanoyl-CoA + H+ + NADH in the cytosol. 3-hydroxyacyl-CoA dehydrogenase (3-oxooctadecanoyl-CoA) (EC 1.1.1.35), encoded by WP_083996136.1.